Mitochondrial fatty acid beta-oxidation in Polioptila caerulea

Class: Lipid metabolism. Proteins placed by automatic annotation (unreviewed entries).

Member: long-chain-acyl-CoA dehydrogenase (EC 1.3.8.8). Genes: Acadl (POLCAE_R09888, A0A7K5EFD5)
  hexanoyl-CoA + oxidized [electron-transfer flavoprotein] + H(+) = (2E)-hexenoyl-CoA + reduced [electron-transfer flavoprotein] [RHEA:43464]
  oxidized [electron-transfer flavoprotein] + hexadecanoyl-CoA + H(+) = (2E)-hexadecenoyl-CoA + reduced [electron-transfer flavoprotein] [RHEA:43448]
  tetradecanoyl-CoA + oxidized [electron-transfer flavoprotein] + H(+) = (2E)-tetradecenoyl-CoA + reduced [electron-transfer flavoprotein] [RHEA:47316]
  dodecanoyl-CoA + oxidized [electron-transfer flavoprotein] + H(+) = (2E)-dodecenoyl-CoA + reduced [electron-transfer flavoprotein] [RHEA:47296]
  decanoyl-CoA + oxidized [electron-transfer flavoprotein] + H(+) = (2E)-decenoyl-CoA + reduced [electron-transfer flavoprotein] [RHEA:48176]
  octanoyl-CoA + oxidized [electron-transfer flavoprotein] + H(+) = (2E)-octenoyl-CoA + reduced [electron-transfer flavoprotein] [RHEA:48180]
  octadecanoyl-CoA + oxidized [electron-transfer flavoprotein] + H(+) = (2E)-octadecenoyl-CoA + reduced [electron-transfer flavoprotein] [RHEA:47240]
  a long-chain 2,3-saturated fatty acyl-CoA + oxidized [electron-transfer flavoprotein] + H(+) = a long-chain (2E)-enoyl-CoA + reduced [electron-transfer flavoprotein] [RHEA:17721]
  oxidized [electron-transfer flavoprotein] + (9Z)-octadecenoyl-CoA + H(+) = (2E,9Z)-octadecadienoyl-CoA + reduced [electron-transfer flavoprotein] [RHEA:47300]
  eicosanoyl-CoA + oxidized [electron-transfer flavoprotein] + H(+) = (2E)-eicosenoyl-CoA + reduced [electron-transfer flavoprotein] [RHEA:47236]
  (5Z)-tetradecenoyl-CoA + oxidized [electron-transfer flavoprotein] + H(+) = (2E,5Z)-tetradecadienoyl-CoA + reduced [electron-transfer flavoprotein] [RHEA:47448]
  docosanoyl-CoA + oxidized [electron-transfer flavoprotein] + H(+) = (2E)-docosenoyl-CoA + reduced [electron-transfer flavoprotein] [RHEA:47228]
  tetracosanoyl-CoA + oxidized [electron-transfer flavoprotein] + H(+) = (2E)-tetracosenoyl-CoA + reduced [electron-transfer flavoprotein] [RHEA:47232]
